A KEGG organism pathway
Organism: Talpa occidentalis (Iberian mole) (Eukaryotes > Animals > Mammals > Eulipotyphla)
Genes are placed on KEGG's reference pathway by orthology. The organism may not use every step.

[Interactions and regulation (reference wiring, genes placed by orthology)]
  CSNK1E changes state to CSNK1E.
  CSNK1E changes state to CSNK1E.
  CSNK1E inhibits the complex of BMAL1 + CLOCK.
  The complex of BMAL1 + CLOCK induces expression of HLF.
  HLF induces expression of CLOCK and BMAL1.

[Genes]
  CLOCK (119261361): circadian locomoter output cycles protein kaput isoform X1 [K02223; EC 2.3.1.48]
  BMAL1 (119255484): aryl hydrocarbon receptor nuclear translocator-like protein 1 [K02296]
  GSK3B (119257489): glycogen synthase kinase-3 beta isoform X1 [K03083; EC 2.7.11.26]
  CSNK1E (119247269): casein kinase I isoform X1 [K08960; EC 2.7.11.1]
  HLF (119230619): hepatic leukemia factor [K09057]
  ATXN2L (119241787): ataxin-2 [K23625]
  ATXN2 (119244983): ataxin-2 [K23625]
  LSM12 (119230840): protein LSM12 [K23643]

This pathway is Circadian rhythm - fly - Talpa occidentalis (Iberian mole).
KEGG pathway tod04711
Class: Organismal Systems > Environmental adaptation
